# Carbohydrate metabolism > starch metabolism > degradation > dephosphorylation

Organism: Quercus lobata
Source: MapMan bin assignment (PLAZA 5.0)

Carbohydrate metabolism > starch metabolism > degradation > dephosphorylation > phosphoglucan phosphatase (SEX4) (1):
QL08p052900

Carbohydrate metabolism > starch metabolism > degradation > dephosphorylation > phosphoglucan phosphatase (LSF2) (1):
LSF2

Carbohydrate metabolism > starch metabolism > degradation > dephosphorylation > alpha-amylase-binding scaffold protein (LSF1) (1):
- QL02p076317

Identifier: 3.2.3.2
Parent bin: Carbohydrate metabolism > starch metabolism > degradation
Child terms with annotated genes: Carbohydrate metabolism > starch metabolism > degradation > dephosphorylation > phosphoglucan phosphatase (SEX4) (1); Carbohydrate metabolism > starch metabolism > degradation > dephosphorylation > phosphoglucan phosphatase (LSF2) (1); Carbohydrate metabolism > starch metabolism > degradation > dephosphorylation > alpha-amylase-binding scaffold protein (LSF1) (1)
